Organism: Priestia koreensis. Proteins placed by automatic annotation (unreviewed entries).

Sub-pathway: menaquinol from 1,4-dihydroxy-2-naphthoate
Step 1 of 2: 1,4-dihydroxy-2-naphthoate polyprenyltransferase (EC 2.5.1.74). Genes: menA (AMD01_10305, A0A0M0L6E3)
  an all-trans-polyprenyl diphosphate + 1,4-dihydroxy-2-naphthoate + H(+) = a 2-demethylmenaquinol + CO2 + diphosphate [RHEA:26478]
Step 2 of 2: demethylmenaquinone methyltransferase (EC 2.1.1.163). Genes: menG (AMD01_15340, A0A0M0KZQ7)
  a 2-demethylmenaquinol + S-adenosyl-L-methionine = a menaquinol + S-adenosyl-L-homocysteine + H(+) [RHEA:42640]

Not placed at a step:
Member: o-succinylbenzoate synthase (EC 4.2.1.113). Genes: menC (AMD01_07400, A0A0M0L790)
  (1R,6R)-6-hydroxy-2-succinyl-cyclohexa-2,4-diene-1-carboxylate = 2-succinylbenzoate + H2O [RHEA:10196]
Member: o-succinylbenzoate--CoA ligase (EC 6.2.1.26). Genes: menE (AMD01_07395, A0A0M0L855)
  2-succinylbenzoate + ATP + CoA = 2-succinylbenzoyl-CoA + AMP + diphosphate [RHEA:17009]
Member: isochorismate synthase (EC 5.4.4.2). Genes: menF (AMD01_07375, A0A0M0L7V2)
  chorismate = isochorismate [RHEA:18985]
Member: 2-succinyl-5-enolpyruvyl-6-hydroxy-3-cyclohexene-1-carboxylic-acid synthase (EC 2.2.1.9). Genes: menD (AMD01_07380, A0A0M0L6T1)
  isochorismate + 2-oxoglutarate + H(+) = 5-enolpyruvoyl-6-hydroxy-2-succinyl-cyclohex-3-ene-1-carboxylate + CO2 [RHEA:25593]
Member: 2-succinyl-6-hydroxy-2,4-cyclohexadiene-1-carboxylate synthase (EC 4.2.99.20). Genes: menH (AMD01_07385, A0A0M0L6P0)
  5-enolpyruvoyl-6-hydroxy-2-succinyl-cyclohex-3-ene-1-carboxylate = (1R,6R)-6-hydroxy-2-succinyl-cyclohexa-2,4-diene-1-carboxylate + pyruvate [RHEA:25597]
Member: 1,4-dihydroxy-2-naphthoyl-CoA synthase (EC 4.1.3.36). Genes: menB (AMD01_07390, A0A0M0L6P4)
  2-succinylbenzoyl-CoA + H(+) = 1,4-dihydroxy-2-naphthoyl-CoA + H2O [RHEA:26562]

Pathway: menaquinone biosynthesis (quinol/quinone metabolism) in Priestia koreensis.
